Organism: Homo sapiens
Modification: phosphorylation
Evidence: text mining, prediction, high-throughput screens or automatic expansion of pathway diagrams; not curated as such by hand; the effect may be indirect

Proteins and sites reported downstream:
- CFL1: Ser3 [Sparser; PMID 21571222, 25237832]

Upstream protein: LHX3
Protein name: LIM/homeobox protein Lhx3